Lipid metabolism > glycerolipid biosynthesis > phosphatidylethanolamine > mitochondrial phosphatidylserine decarboxylation pathway
Spirodela polyrhiza, MapMan bin assignment (PLAZA 5.0)

Identifier: 5.2.4.3
Parent bin: Lipid metabolism > glycerolipid biosynthesis > phosphatidylethanolamine
Child terms with annotated genes: Lipid metabolism > glycerolipid biosynthesis > phosphatidylethanolamine > mitochondrial phosphatidylserine decarboxylation pathway > phosphatidylserine-transfer-dependent route (1); Lipid metabolism > glycerolipid biosynthesis > phosphatidylethanolamine > mitochondrial phosphatidylserine decarboxylation pathway > membrane juxtaposition-dependent route (5); Lipid metabolism > glycerolipid biosynthesis > phosphatidylethanolamine > mitochondrial phosphatidylserine decarboxylation pathway > phosphatidylserine decarboxylase (1)

Lipid metabolism > glycerolipid biosynthesis > phosphatidylethanolamine > mitochondrial phosphatidylserine decarboxylation pathway > phosphatidylserine-transfer-dependent route (1):
- Spipo12G0034300

Lipid metabolism > glycerolipid biosynthesis > phosphatidylethanolamine > mitochondrial phosphatidylserine decarboxylation pathway > membrane juxtaposition-dependent route (5):
Spipo3G0068800, Spipo4G0013400, Spipo4G0013500, Spipo4G0072200, Spipo9G0052300

Lipid metabolism > glycerolipid biosynthesis > phosphatidylethanolamine > mitochondrial phosphatidylserine decarboxylation pathway > phosphatidylserine decarboxylase (1):
- Spipo11G0033700
